Pathway: Nucleocytoplasmic transport - Prosopis cineraria
KEGG pathway pcin03013
Organism: Prosopis cineraria (Eukaryotes > Plants > Eudicots > Pea family)
Derived from the reference map by orthology, which does not show that the pathway is active here.
Class: Genetic Information Processing > Translation

The exchange of molecules between the nucleus and cytoplasm is mediated through nuclear pore complexes (NPCs) embedded in the nuclear envelope. The NPC is composed of highly conserved, distinct structural modules: the inner pore ring, the cytoplasmic and nuclear rings as well as the cytoplasmic filaments and the nuclear basket. Nuclear transport receptors (e.g. importins and exportins) mediate translocation of cargos through the NPC. Cargo proteins harbouring a nuclear export signal (NES) bind to exportins and Ran-GTP to form an export complex in the nucleoplasm. Nuclear export of bulk mRNA is provided by the non-karyopherin transport proteins TAP-p15 in a Ran-GTP-independent manner. Several EJC factors are known to function in mRNA export.

Genes:
- 129306182: aladin [K14320]
- 129306089: zinc finger CCCH domain-containing protein 16-like isoform X1 [K14321]
- 129308356: mRNA export factor GLE1 isoform X1 [K18723]
- 129307363: DEAD-box ATP-dependent RNA helicase 38-like [K18655; EC 5.6.2.7]
- 129316723: DEAD-box ATP-dependent RNA helicase 38-like [K18655; EC 5.6.2.7]
- 129297053: protein RAE1-like [K14298]
- 129288932: protein RAE1 [K14298]
- 129304773: protein RAE1-like [K14298]
- 129317982: LOW QUALITY PROTEIN: nuclear pore complex protein NUP96 [K14297]
- 129311172: nuclear pore complex protein NUP98A isoform X1 [K14297]
- 129303237: LOW QUALITY PROTEIN: nuclear pore complex protein NUP88 [K14318]
- 129318000: RAN GTPase-activating protein 1 isoform X1 [K14319]
- 129293662: RAN GTPase-activating protein 2-like [K14319]
- 129310496: SUMO-conjugating enzyme SCE1-like isoform X1 [K10577]
- 129284492: SUMO-conjugating enzyme SCE1 [K10577]
- 129299249: SUMO-conjugating enzyme SCE1-like isoform X1 [K10577]
- 129305617: nuclear pore complex protein NUP160-like [K14303]
- 129297496: nuclear pore complex protein NUP160-like isoform X1 [K14303]
- 129302982: LOW QUALITY PROTEIN: nuclear pore complex protein NUP85 [K14304]
- 129317810: protein transport protein SEC13 homolog [K14004]
- 129302956: protein transport protein SEC13 homolog B-like [K14004]
- 129290687: nuclear pore complex protein NUP107 [K14301]
- 129317975: nuclear pore complex protein NUP133 [K14300]
- 129310660: protein SEH1 [K14299]
- 129295725: nuclear pore complex protein NUP43-like [K14305]
- 129309714: nuclear pore complex protein NUP43-like [K14305]
- 129321561: nuclear pore complex protein NUP58 [K14307]
- 129310419: nuclear pore complex protein NUP58-like [K14307]
- 129292512: nuclear pore complex protein NUP54 [K14308]
- 129308759: LOW QUALITY PROTEIN: nuclear pore complex protein NUP205-like [K14310]
- 129292825: uncharacterized protein LOC129292825 isoform X1 [K14311]
- 129311138: nuclear pore complex protein NUP155 isoform X1 [K14312]
- 129299100: nuclear pore complex protein NUP93A-like [K14309]
- 129289855: LOW QUALITY PROTEIN: nuclear pore complex protein NUP93A-like [K14309]
- 129291292: nuclear pore complex protein NUP35-like [K14313]
- 129296905: nuclear pore complex protein NUP35-like [K14313]
- 129287729: nuclear pore complex protein NUP35-like [K14313]
- 129305541: nuclear pore complex protein GP210 [K14314]
- 129292174: uncharacterized protein LOC129292174 [K20724]
- 129314575: uncharacterized protein LOC129314575 [K20724]
- 129297813: LOW QUALITY PROTEIN: nuclear-pore anchor-like [K09291]
- 129315552: LOW QUALITY PROTEIN: nuclear-pore anchor [K09291]
- 129310567: uncharacterized protein LOC129310567 [K14295]
- 129306737: importin subunit alpha-like [K15042]
- 129306872: LOW QUALITY PROTEIN: importin subunit alpha-9 [K15042]
- 129309323: importin subunit alpha-2 [K15042]
- 129311196: importin subunit beta-1-like isoform X1 [K14293]
- 129288422: importin subunit beta-1-like [K14293]
- 129303129: importin subunit beta-1-like [K14293]
- 129293373: LOW QUALITY PROTEIN: transportin-1-like [K18752]
- 129285220: transportin-1 [K18752]
- 129306411: LOW QUALITY PROTEIN: transportin MOS14 [K15436]
- 129308522: transportin MOS14 isoform X1 [K15436]
- 129286822: LOW QUALITY PROTEIN: uncharacterized protein LOC129286822 [K20221]
- 129320151: uncharacterized protein LOC129320151 [K20222]
- 129295203: uncharacterized protein LOC129295203 [K20222]
- 129295673: uncharacterized protein LOC129295673 [K20222]
- 129300270: uncharacterized protein LOC129300270 isoform X1 [K20222]
- 129302271: uncharacterized protein LOC129302271 isoform X1 [K20222]
- 129320074: importin beta-like SAD2 [K20223]
- 129320417: importin beta-like SAD2 [K20223]
- 129296605: uncharacterized protein LOC129296605 [K20224]
- 129322801: uncharacterized protein LOC129322801 isoform X1 [K20224]
- 129290816: uncharacterized protein LOC129290816 isoform X1 [K25201]
- 129320776: uncharacterized protein LOC129320776 isoform X1 [K13151]
- 129313125: protein EXPORTIN 1A isoform X1 [K14290]
- 129295103: exportin-2-like [K18423]
- 129288221: exportin-2 [K18423]
- 129290863: exportin-T [K14288]
- 129304991: uncharacterized protein LOC129304991 isoform X1 [K25203]
- 129305975: protein HASTY 1 isoform X1 [K14289]
- 129320076: LOW QUALITY PROTEIN: uncharacterized protein LOC129320076 [K18460]
- 129301581: LOW QUALITY PROTEIN: uncharacterized protein LOC129301581 [K18460]
- 129290362: uncharacterized protein LOC129290362 isoform X1 [K18460]
- 129294645: GTP-binding nuclear protein Ran1A [K07936]
- 129300613: GTP-binding nuclear protein Ran1A-like [K07936]
- 129306464: elongation factor 1-alpha [K03231]
- 129289669: elongation factor 1-alpha-like [K03231]
- 129289677: elongation factor 1-alpha-like [K03231]
- 129289700: elongation factor 1-alpha-like [K03231]
- 129308441: uncharacterized protein LOC129308441 [K14291]
- 129304513: nuclear cap-binding protein subunit 1 [K12882]
- 129314470: nuclear cap-binding protein subunit 2 [K12883]
- 129298001: uncharacterized protein LOC129298001 [K07562]
- 129298723: uncharacterized protein LOC129298723 [K07562]
- 129289760: uncharacterized protein LOC129289760 [K07562]
- 129289763: uncharacterized protein LOC129289763 [K07562]
- 129317126: RNA-binding protein Y14 [K12876]
- 129287642: protein mago nashi homolog [K12877]
- 129285270: eukaryotic initiation factor 4A-3 [K13025; EC 5.6.2.7]
- 129308642: uncharacterized protein LOC129308642 [K12875]
- 129304149: histone deacetylase complex subunit SAP18 isoform X1 [K14324]
- 129316392: serine/arginine-rich splicing factor SR45 isoform X1 [K14325]
- 129284841: uncharacterized protein LOC129284841 [K13114]
- 129286016: uncharacterized protein LOC129286016 [K13114]
- 129312400: THO complex subunit 4A [K12881]
- 129302903: THO complex subunit 4D [K12881]
- 129300437: regulator of nonsense transcripts UPF2-like isoform X1 [K14327]
- 129285891: regulator of nonsense transcripts UPF3-like isoform X1 [K14328]
- 129300079: regulator of nonsense transcripts UPF3-like isoform X1 [K14328]
- 129313128: regulator of nonsense transcripts UPF3 [K14328]
- 129291057: DEAD-box ATP-dependent RNA helicase 15-like [K12812; EC 5.6.2.7]
- 129294490: DEAD-box ATP-dependent RNA helicase 15 [K12812; EC 5.6.2.7]
- 129302991: DEAD-box ATP-dependent RNA helicase 15-like [K12812; EC 5.6.2.7]
- 129304508: partner of Y14 and mago [K14294]
- 129313055: THO complex subunit 1 isoform X1 [K12878]
- 129311369: THO complex subunit 2 isoform X1 [K12879]
- 129317688: THO complex subunit 5B [K13174]
- 129304001: THO complex subunit 5A [K13174]
- 129304229: THO complex subunit 7A-like [K13176]
- 129317724: THO complex subunit 3 isoform X1 [K12880]
